Pathway: Fructose and mannose metabolism - Dyella stictolepturae 20L07
KEGG pathway dsg00051
Organism: Dyella stictolepturae 20L07 (Prokaryotes > Bacteria > other Gammaproteobacteria > Lysobacterales)
Projected from a reference pathway through KEGG orthologs, so not all of it need apply to this organism.
Only part of this genome's gene assignments is listed here.
Class: Metabolism > Carbohydrate metabolism

## Reactions
  GDP-mannose => GDP-4-dehydro-6-deoxy-D-mannose. GDP-mannose <=> GDP-4-dehydro-6-deoxy-D-mannose + H2O (R00888, EC 4.2.1.47). Catalysed by GDPmannose 4,6-dehydratase: gmd (ACQZ29_14940).
